Organism: Calamus simplicifolius
Source: MapMan bin assignment (PLAZA 5.0)

Genes assigned to this bin (3):
- CALSI_Maker00012446
- CALSI_Maker00012684
- CALSI_Maker00033089

MapMan bin: RNA processing > pre-mRNA splicing > U2-type-intron-specific major spliceosome > U1 small nuclear ribonucleoprotein particle (snRNP) > pre-mRNA splicing regulator (DDX5)
Identifier: 16.2.1.1.4
Parent bin: RNA processing > pre-mRNA splicing > U2-type-intron-specific major spliceosome > U1 small nuclear ribonucleoprotein particle (snRNP)
